Riboflavin biosynthesis in Porphyromonas gingivicanis

Class: Cofactor biosynthesis. Proteins placed by automatic annotation (unreviewed entries).

Sub-pathway: 2-hydroxy-3-oxobutyl phosphate from D-ribulose 5-phosphate
Step 1 of 1: 3,4-dihydroxy-2-butanone-4-phosphate synthase (EC 4.1.99.12). Genes: ribB (HQ36_04040, A0A0A2G6L2)
  D-ribulose 5-phosphate = (2S)-2-hydroxy-3-oxobutyl phosphate + formate + H(+) [RHEA:18457]
Step 1 of 1: 3,4-dihydroxy-2-butanone-4-phosphate synthase (EC 4.1.99.12); GTP cyclohydrolase II (EC 3.5.4.25). Genes: ribBA (HQ36_02670, A0A0A2G534)
  D-ribulose 5-phosphate = (2S)-2-hydroxy-3-oxobutyl phosphate + formate + H(+) [RHEA:18457]
  GTP + 4 H2O = 2,5-diamino-6-hydroxy-4-(5-phosphoribosylamino)-pyrimidine + formate + 2 phosphate + 3 H(+) [RHEA:23704]

Sub-pathway: 5-amino-6-(D-ribitylamino)uracil from GTP
Step 2 of 4: diaminohydroxyphosphoribosylaminopyrimidine deaminase (EC 3.5.4.26); 5-amino-6-(5-phosphoribosylamino)uracil reductase (EC 1.1.1.193). Genes: HQ36_03960 (A0A0A2G6J8)
  2,5-diamino-6-hydroxy-4-(5-phosphoribosylamino)-pyrimidine + H2O + H(+) = 5-amino-6-(5-phospho-D-ribosylamino)uracil + NH4(+) [RHEA:21868]
  5-amino-6-(5-phospho-D-ribitylamino)uracil + NADP(+) = 5-amino-6-(5-phospho-D-ribosylamino)uracil + NADPH + H(+) [RHEA:17845]

Sub-pathway: riboflavin from 2-hydroxy-3-oxobutyl phosphate and 5-amino-6-(D-ribitylamino)uracil
Step 1 of 2: 6,7-dimethyl-8-ribityllumazine synthase (EC 2.5.1.78). Genes: ribH (HQ36_07280, A0A0A2G4K6)
  (2S)-2-hydroxy-3-oxobutyl phosphate + 5-amino-6-(D-ribitylamino)uracil = 6,7-dimethyl-8-(1-D-ribityl)lumazine + phosphate + 2 H2O + H(+) [RHEA:26152]
